Nutrient uptake > phosphorus assimilation > phosphate signalling > regulatory protein (SPX)
Zostera marina, MapMan bin assignment (PLAZA 5.0)

Identifier: 25.3.1.2
Parent bin: Nutrient uptake > phosphorus assimilation > phosphate signalling

Genes assigned to this bin (3):
- Zosma01g07730
- Zosma01g17060
- Zosma05g32320
